saponin biosynthesis II in Hypericibacter adhaerens
Subsystem of Hypericibacter-adhaerens (paromita98/RECONSTRUCTION-OF-GENOME-SCALE-METABOLIC-MODEL), a genome-scale metabolic model of Hypericibacter adhaerens. It holds 20 reactions.

reaction | equation | compartment | EC | gene rule | PMID
UDPglucuronate beta-D-glucuronosyltransferase(acceptor-unspecific) | UDPglucuronate + Estrone ⇌ UDP + Estrone glucuronide | cytosol | 2.4.1.17 | - | -
UDPglucuronate beta-D-glucuronosyltransferase(acceptor-unspecific) | 2 H+ + 2 UDPglucuronate + Bilirubin → 2 UDP + Bilirubin-bisglucuronoside | cytosol | 2.4.1.17 | - | -
UDPglucuronate beta-D-glucuronosyltransferase(acceptor-unspecific) | UDPglucuronate + Androsterone ⇌ UDP + Androsterone glucuronide | cytosol | 2.4.1.17 | - | -
17beta-hydroxysteroid UDP-glucuronosyltransferase | UDPglucuronate + Testosterone ⇌ UDP + Testosterone glucuronide | cytosol | 2.4.1.17 | - | -
rxn02078 | H+ + UDPglucuronate + Tretin M → UDP + Retinoyl glucuronide | cytosol | 2.4.1.17 | - | -
UDPglucuronate beta-D-glucuronosyltransferase(acceptor-unspecific) | UDPglucuronate + Estradiol ⇌ UDP + Estradiol-17beta 3-glucuronide | cytosol | 2.4.1.17 | - | -
UDPglucuronate beta-D-glucuronosyltransferase(acceptor-unspecific) | UDPglucuronate + Etiocholan-3alpha-ol-17-one ⇌ UDP + Etiocholan-3alpha-ol-17-one 3-glucuronide | cytosol | 2.4.1.17 | - | -
UDPglucuronate beta-D-glucuronosyltransferase(acceptor-unspecific) | UDPglucuronate + 2-Methoxyestrone ⇌ UDP + 2-Methoxyestrone 3-glucuronide | cytosol | 2.4.1.17 | - | -
UDPglucuronate beta-D-glucuronosyltransferase(acceptor-unspecific) | UDPglucuronate + 2-Methoxyestradiol-17beta ⇌ UDP + 2-Methoxy-estradiol-17beta 3-glucuronide | cytosol | 2.4.1.17 | - | -
UDPglucuronate beta-D-glucuronosyltransferase(acceptor-unspecific) | UDPglucuronate + Estriol ⇌ UDP + 16-Glucuronide-estriol | cytosol | 2.4.1.17 | - | -
UDP-glucuronate beta-D-glucuronosyltransferase | UDPglucuronate + Trichloroethanol ⇌ UDP + Urochloralic acid | cytosol | 2.4.1.17 | - | -
rxn11787 | UDPglucuronate + SN-38 ⇌ UDP + SN-38G | cytosol | 2.4.1.17 | - | -
rxn11789 | UDPglucuronate + Codeine ⇌ UDP + Codeine-6-glucuronide | cytosol | 2.4.1.17 | - | -
rxn11790 | UDPglucuronate + Morphine ⇌ UDP + Morphine-3-glucuronide | cytosol | 2.4.1.17 | - | -
rxn11791 | UDPglucuronate + Morphine ⇌ UDP + Morphine-6-glucuronide | cytosol | 2.4.1.17 | - | -
UDPglucuronate beta-D-glucuronosyltransferase (acceptor-unspecific) | UDPglucuronate + ROH ⇌ UDP + Glucuronide | cytosol | 2.4.1.17 | - | -
UDP-glucuronate glucuronohydrolase | H2O + UDPglucuronate → UDP + Glucuronate | cytosol | 2.4.1.17 | - | -
UDP-glucuronate glucuronohydrolase | H2O + UDPglucuronate → UDP + beta-D-Glucuronic acid | cytosol | 2.4.1.17 | - | -
R09426 | UDPglucuronate + 4-(Methylnitrosamino)-1-(3-pyridyl)-1-butanol ⇌ UDP + 4-(Methylnitrosamino)-1-(3-pyridyl)-1-butanol glucuronide | cytosol | 2.4.1.17 | - | -
R09427 | H+ + UDPglucuronate + 4-(Methylnitrosamino)-1-(3-pyridyl)-1-butanol ⇌ UDP + NNAL-N-glucuronide | cytosol | 2.4.1.17 | - | -